Riboflavin/FAD biosynthesis in Allobranchiibius GilTou73

Genome GCF_021391335.1 (Actinomycetota); 9 of 12 orthologous groups present.

- ribA, GTP cyclohydrolase II (COG0807; EC 3.5.4.25): LVQ62_RS13475 (WP_233762327.1, 415 aa)
  GTP + 4 H2O = 2,5-diamino-6-hydroxy-4-(5-phosphoribosylamino)-pyrimidine + formate + 2 phosphate + 3 H(+)
- ArfB, 2-amino-5-formylamino-6-ribosylaminopyrimidin-4-one 5'-monophosphate deformylase (COG1402; EC 3.5.1.102): LVQ62_RS05575 (WP_255696534.1, 264 aa)
  2-amino-5-formylamino-6-(5-phospho-D-ribosylamino)pyrimidin-4(3H)-one + H2O = 2,5-diamino-6-(1-D-ribosylamino)pyrimidin-4(3H)-one 5'-phosphate + formate + H(+)
- RibD1, Diaminohydroxyphosphoribosylaminopyrimidine deaminase (COG0117; EC 3.5.4.26): LVQ62_RS13490 (WP_233762331.1, 340 aa)
  2,5-diamino-6-hydroxy-4-(5-phosphoribosylamino)-pyrimidine + H2O + H(+) = 5-amino-6-(5-phospho-D-ribosylamino)uracil + NH4(+)
- RibD2, 5-amino-6-(5-phosphoribosylamino)uracil reductase (COG1985; EC 1.1.1.193): LVQ62_RS10970 (WP_233761584.1, 220 aa), LVQ62_RS13490 (WP_233762331.1, 340 aa)
  5-amino-6-(5-phospho-D-ribitylamino)uracil + NADP(+) = 5-amino-6-(5-phospho-D-ribosylamino)uracil + NADPH + H(+)
- RibB, 3,4-dihydroxy-2-butanone 4-phosphate synthase (COG0108; EC 4.1.99.12): LVQ62_RS13475 (WP_233762327.1, 415 aa)
  D-ribulose 5-phosphate = (2S)-2-hydroxy-3-oxobutyl phosphate + formate + H(+)
- RibE, 6,7-dimethyl-8-ribityllumazine synthase (COG0054; EC 2.5.1.78): LVQ62_RS13470 (WP_233762325.1, 164 aa)
  (2S)-2-hydroxy-3-oxobutyl phosphate + 5-amino-6-(D-ribitylamino)uracil = 6,7-dimethyl-8-(1-D-ribityl)lumazine + phosphate + 2 H2O + H(+)
- RibC, Riboflavin synthase (COG0307; EC 2.5.1.9): LVQ62_RS13485 (WP_233762329.1, 207 aa)
  2 6,7-dimethyl-8-(1-D-ribityl)lumazine + H(+) = 5-amino-6-(D-ribitylamino)uracil + riboflavin
- RibF1, FAD synthase (COG0196; EC 2.7.7.2): LVQ62_RS15035 (WP_208050864.1, 312 aa)
  FMN + ATP + H(+) = FAD + diphosphate
- RibL, FAD synthase (COG0615; EC 2.7.7.2): LVQ62_RS07940 (WP_218883704.1, 145 aa)
  FMN + ATP + H(+) = FAD + diphosphate
Not found in this genome: gch3 (COG2429), RibCA (COG1731), RifK (COG1339)
